# DNA replication - Pseudomonas yamanorum
KEGG pathway pym03030
Organism: Pseudomonas yamanorum (Prokaryotes > Bacteria > other Gammaproteobacteria > Pseudomonas)
The steps and any description are KEGG's general ones. This genome's genes are matched to them by orthology.
Class: Genetic Information Processing > Replication and repair

[Genes]
* AK972_0301: DNA polymerase III epsilon subunit [K02342; EC 2.7.7.7]
* AK972_0545: DNA polymerase III alpha subunit [K02342; EC 2.7.7.7]
* AK972_3222: DNA polymerase III epsilon subunit [K02342; EC 2.7.7.7]
* AK972_4707: DNA polymerase III alpha subunit [K02337; EC 2.7.7.7]
* AK972_4280: DNA polymerase III subunits gamma and tau [K02343; EC 2.7.7.7]
* AK972_1376: DNA polymerase III delta prime subunit [K02341; EC 2.7.7.7]
* AK972_0514: DNA polymerase III delta subunit [K02340; EC 2.7.7.7]
* AK972_4937: DNA polymerase III chi subunit [K02339; EC 2.7.7.7]
* AK972_5932: DNA polymerase III beta subunit [K02338; EC 2.7.7.7]
* AK972_5385: Replicative DNA helicase [K02314; EC 5.6.2.3]
* AK972_0342: DNA primase [K02316; EC 2.7.7.101]
* AK972_0431: Single-stranded DNA-binding protein [K03111]
* AK972_3225: Ribonuclease HI [K03469; EC 3.1.26.4]
* AK972_4708: Ribonuclease HII [K03470; EC 3.1.26.4]
* AK972_5852: DNA polymerase I [K02335; EC 2.7.7.7]
* AK972_0222: DNA ligase [K01972; EC 6.5.1.2]
* AK972_4292: DNA ligase [K01972; EC 6.5.1.2]
